Xylan degradation in Aspergillus clavatus NRRL 1

Class: Glycan degradation. Proteins placed by automatic annotation (unreviewed entries).

Other members. Genes: ACLA_064270 (A1CD49), ACLA_086910 (A1CUK2)
